(-)-maackiain biosynthesis

Organism: Medicago truncatula
Source: MtruncatulaCyc table of 20230103 (computationally predicted pathway/genome database)

Reactions in order:
1. formononetin + NADPH + dioxygen <=> calycosin + NADP+ + H2O (EC 1.14.13.52; RXN-3762)
   enzyme: formononetin,NADPH:oxygen oxidoreductase (2-hydroxylating), encoded by CYP81E9
   enzyme: formononetin 3'-hydroxylase, encoded by MtrunA17_Chr2g0296661
2. calycosin + NADPH + dioxygen <=> pseudobaptigenin + NADP+ + 2 H2O (EC 1.14.19.63; RXN-3763)
   no enzyme is linked to this step in the database
3. H+ + pseudobaptigenin + NADPH + dioxygen => 2'-hydroxypseudobaptigenin + NADP+ + H2O (EC 1.14.13.53; RXN-3765)
   enzyme: isoflavone 2'-hydroxylase, encoded by CYP81E7
4. 2'-hydroxypseudobaptigenin + NADPH <=> (-)-sophorol + NADP+ (EC 1.3.1.45; RXN-3766)
   no enzyme is linked to this step in the database
5. (3R,4R)-3-(6-hydroxy-1,3-benzodioxol-5-yl)-3,4-dihydro-2H-chromene-4,7-diol => (-)-maackiain + H2O (EC 4.2.1.139; RXN-13700)
   no enzyme is linked to this step in the database
6. (-)-sophorol + NADPH => (-)-maackiain + NADP+ + H2O (EC 1.1.1.246; RXN-3768)
   enzyme: (-)-sophorol reductase, encoded by MtrunA17_Chr7g0245701
   enzyme: EC 1.1.1.246, encoded by MtrunA17_Chr7g0245741, MtrunA17_Chr7g0245731, MtrunA17_Chr7g0245711, MtrunA17_Chr7g0245691, MtrunA17_Chr7g0245671, MtrunA17_Chr7g0245641, MtrunA17_Chr7g0245631, MtrunA17_Chr4g0010991

Genes (12): CYP81E9, MtrunA17_Chr2g0296661, CYP81E7, MtrunA17_Chr7g0245701, MtrunA17_Chr7g0245741, MtrunA17_Chr7g0245731, MtrunA17_Chr7g0245711, MtrunA17_Chr7g0245691, MtrunA17_Chr7g0245671, MtrunA17_Chr7g0245641, MtrunA17_Chr7g0245631, MtrunA17_Chr4g0010991

Identifier: PWY-2464
Pathway class: Isoflavonoid Phytoalexin Biosynthesis; Isoflavonoid Biosynthesis
Part of: superpathway of formononetin derivative biosynthesis; superpathway of pterocarpan biosynthesis (via formononetin)
Linked pathways: formononetin -> formononetin biosynthesis
Expected taxonomic range: Fabaceae
Evidence in the reference record: computational

Summary (from the reference record of this pathway):
Pterocarpan phytoalexins are antimicrobial compounds in leguminous plants formed upon pathogenic attacks and similar biotic stress-related events. Maackiain is together with medicarpin the main pterocarpan phytoalexin in chickpea and occurs there exclusively in a (-)-(6aR,11aR)-configuration [PMID 8071365]. Maackiain has also frequently been detected in other legumes. A systematic investigation within the tribe Phaseoleae (subfamilie Papilionoideae) showed that pterocarpans are the most common compounds isolated from those plants. Maackiain was allocated within the two subtribes Diocleinae and Erythrininae to 12 species representing 4 genera. The biosynthetic route of maackiain starts with formononetin, a 4'-methoxylated isoflavone, which is also the origin for the pterocarpans medicarpin in chickpea and pisatin in pea. The biosynthetic route differs in essentially two additional steps, one introducing a hydroxylgroup to the 3'-position of the isoflavone B-ring followed by another one forming the methylenedioxy bridge of maackiain. Frequently, malonate glucosides of pterocarpans are accumulated constitutively in below-ground organs of legumes, indicating that under certain physiological circumstances a metabolic link between isoflavone conjugation reactions and pterocarpan synthesis exists. The question of how the final stereochemistry is applied to the various pterocarpans is still under discussion. In leguminous plants pterocarpans have been found with different stereochemical orientation. Chick pea and alfalfa accumulate only (-)- or (6aR,11aR)-pterocarpans, whereas peanuts accumulate pterocarpans of the opposite stereochemistry (+)- (6aS, 11aS). There are even legumes known (scholar tree - Sophora japonica ), who can build up an racemic mixture of both (-)- and (+)-pterocarpans. The stereochemistry of this phytoalexins can be crucial since it has been found that pathogens cannot break down the opposite enantiomer of the pterocarpans usually found in their target plants. There are two possibilities to introduce stereo-specificity to pterocarpans, one is that the reduction of the first chiral center (6a), catalyzed by the isoflavanone reductase, determines the final stereochemistry of the pterocarpans. It has been argued that once this center is fixed the second chiral center (11a) cannot invert the stereochemistry which would cause undue ring strain [PMID 7805842]. This would require isoflavone reductase(s) catalyzing two different stereospecific reactions. The other possibility is that the stereochemistry alters after the first reduction. So far, there has been no specific (-)- or (+)-isoflavone reductase identified in plants. The isoflavones isolated to date possess only one configuration, which is the (-)- or (6aR,11aR). It is not clear yet how this configuration is converted into the opposite form such as in plants like pea and peanut, where the (+)-pterocarpans accumulate. It has been suggested that a special epimerase exists in this plants, which carries out the epimerization on the stage of either the isoflavanones or pterocarpanes. However the existence of such an enzyme remains to be shown [PMID 8071365] [PMID 7805842] [PMID 7625843].
